CDP-diacylglycerol biosynthesis in Allosphingosinicella flava

Class: Phospholipid metabolism. Proteins placed by automatic annotation (unreviewed entries).

Sub-pathway: CDP-diacylglycerol from sn-glycerol 3-phosphate
Step 3 of 3: phosphatidate cytidylyltransferase (EC 2.7.7.41). Genes: IC614_03770 (A0A7T2GLT3)
  a 1,2-diacyl-sn-glycero-3-phosphate + CTP + H(+) = a CDP-1,2-diacyl-sn-glycerol + diphosphate [RHEA:16229]
